Saccharomyces_eubayanus (Yeast-Species-GEMs, models): Inositol phosphate metabolism (part 1 of 2)
Organism: Saccharomyces eubayanus
175 reactions and 17 genes.

1. myo-inositol-1-phosphate synthase, EC 5.5.1.4
   D-glucose 6-phosphate -> 1D-myo-inositol 1-phosphate  (cytoplasm)
   Genes: A0A0L8RGG3_SACEU

2. myo-inositol 1-phosphatase, EC 3.1.3.25
   1D-myo-inositol 1-phosphate + H2O -> myo-inositol + phosphate  (cytoplasm)
   Genes: A0A0L8RIV5_SACEU or A0A0L8RNR5_SACEU

3. triose-phosphate isomerase, EC 5.3.1.1
   dihydroxyacetone phosphate <-> glyceraldehyde 3-phosphate  (cytoplasm)
   Genes: A0A0L8RMW5_SACEU

4. PI synthase (1-16:0, 2-16:1), ER membrane, EC 2.7.8.11
   CDP-diacylglycerol (1-16:0, 2-16:1) + myo-inositol -> H+ + CMP + 1-phosphatidyl-1D-myo-inositol (1-16:0, 2-16:1)  (endoplasmic reticulum membrane)
   Genes: A0A0L8RAG2_SACEU

5. PI synthase (1-16:1, 2-16:1), ER membrane, EC 2.7.8.11
   CDP-diacylglycerol (1-16:1, 2-16:1) + myo-inositol -> H+ + CMP + 1-phosphatidyl-1D-myo-inositol (1-16:1, 2-16:1)  (endoplasmic reticulum membrane)
   Genes: A0A0L8RAG2_SACEU

6. PI synthase (1-18:0, 2-16:1), ER membrane, EC 2.7.8.11
   CDP-diacylglycerol (1-18:0, 2-16:1) + myo-inositol -> H+ + CMP + 1-phosphatidyl-1D-myo-inositol (1-18:0, 2-16:1)  (endoplasmic reticulum membrane)
   Genes: A0A0L8RAG2_SACEU

7. PI synthase (1-18:1, 2-16:1), ER membrane, EC 2.7.8.11
   CDP-diacylglycerol (1-18:1, 2-16:1) + myo-inositol -> H+ + CMP + 1-phosphatidyl-1D-myo-inositol (1-18:1, 2-16:1)  (endoplasmic reticulum membrane)
   Genes: A0A0L8RAG2_SACEU

8. PI synthase (1-16:0, 2-18:1), ER membrane, EC 2.7.8.11
   CDP-diacylglycerol (1-16:0, 2-18:1) + myo-inositol -> H+ + CMP + 1-phosphatidyl-1D-myo-inositol (1-16:0, 2-18:1)  (endoplasmic reticulum membrane)
   Genes: A0A0L8RAG2_SACEU

9. PI synthase (1-16:1, 2-18:1), ER membrane, EC 2.7.8.11
   CDP-diacylglycerol (1-16:1, 2-18:1) + myo-inositol -> H+ + CMP + 1-phosphatidyl-1D-myo-inositol (1-16:1, 2-18:1)  (endoplasmic reticulum membrane)
   Genes: A0A0L8RAG2_SACEU

10. PI synthase (1-18:0, 2-18:1), ER membrane, EC 2.7.8.11
   CDP-diacylglycerol (1-18:0, 2-18:1) + myo-inositol -> H+ + CMP + 1-phosphatidyl-1D-myo-inositol (1-18:0, 2-18:1)  (endoplasmic reticulum membrane)
   Genes: A0A0L8RAG2_SACEU

11. PI synthase (1-18:1, 2-18:1), ER membrane, EC 2.7.8.11
   CDP-diacylglycerol (1-18:1, 2-18:1) + myo-inositol -> H+ + CMP + 1-phosphatidyl-1D-myo-inositol (1-18:1, 2-18:1)  (endoplasmic reticulum membrane)
   Genes: A0A0L8RAG2_SACEU

12. phosphatidylinositol 4-kinase (1-16:0, 2-16:1), nucleus, EC 2.7.1.67
   ATP + 1-phosphatidyl-1D-myo-inositol (1-16:0, 2-16:1) -> ADP + H+ + 1-phosphatidyl-1D-myo-inositol 4-phosphate (1-16:0, 2-16:1)  (nucleus)
   Genes: A0A0L8RBT2_SACEU

13. PI 4-P 5-kinase (1-16:0, 2-16:1), nucleus, EC 2.7.1.68
   ATP + 1-phosphatidyl-1D-myo-inositol 4-phosphate (1-16:0, 2-16:1) -> ADP + H+ + 1-phosphatidyl-1D-myo-inositol 4,5-bisphosphate (1-16:0, 2-16:1)  (nucleus)
   Genes: A0A0L8RPF0_SACEU

14. PI 4,5-P2 phospholipase C (1-16:0, 2-16:1), nucleus, EC 3.1.4.11
   H2O + 1-phosphatidyl-1D-myo-inositol 4,5-bisphosphate (1-16:0, 2-16:1) -> 1D-myo-inositol 1,4,5-trisphosphate + H+ + diglyceride (1-16:0, 2-16:1)  (nucleus)
   Genes: A0A0L8R9K9_SACEU

15. inositol-1,4,5-triphosphate 6-kinase, nucleus, EC 2.7.1.151
   1D-myo-inositol 1,4,5-trisphosphate + ATP + H+ -> 1D-myo-inositol 1,4,5,6-tetrakisphosphate + ADP  (nucleus)
   Genes: A0A0L8RNK1_SACEU

16. inositol-1,4,5,6- tetrakisphosphate 3-kinase, nucleus, EC 2.7.1.151
   1D-myo-inositol 1,4,5,6-tetrakisphosphate + ATP + H+ -> ADP + myo-inositol 1,3,4,5,6-pentakisphosphate  (nucleus)
   Genes: A0A0L8RNK1_SACEU

17. inositol-1,4,5-trisphosphate 3-kinase, nucleus, EC 2.7.1.151
   1D-myo-inositol 1,4,5-trisphosphate + ATP + H+ -> 1D-myo-inositol 1,3,4,5-tetrakisphosphate + ADP  (nucleus)
   Genes: A0A0L8RNK1_SACEU

18. inositol-1,3,4,5-triphosphate 6-kinase, nucleus, EC 2.7.1.151
   1D-myo-inositol 1,3,4,5-tetrakisphosphate + ATP + H+ -> ADP + myo-inositol 1,3,4,5,6-pentakisphosphate  (nucleus)
   Genes: A0A0L8RNK1_SACEU

19. phosphatidylinositol 4-kinase (1-16:1, 2-16:1), nucleus, EC 2.7.1.67
   ATP + 1-phosphatidyl-1D-myo-inositol (1-16:1, 2-16:1) -> ADP + H+ + 1-phosphatidyl-1D-myo-inositol 4-phosphate (1-16:1, 2-16:1)  (nucleus)
   Genes: A0A0L8RBT2_SACEU

20. PI 4-P 5-kinase (1-16:1, 2-16:1), nucleus, EC 2.7.1.68
   ATP + 1-phosphatidyl-1D-myo-inositol 4-phosphate (1-16:1, 2-16:1) -> ADP + H+ + 1-phosphatidyl-1D-myo-inositol 4,5-bisphosphate (1-16:1, 2-16:1)  (nucleus)
   Genes: A0A0L8RPF0_SACEU

21. PI 4,5-P2 phospholipase C (1-16:1, 2-16:1), nucleus, EC 3.1.4.11
   H2O + 1-phosphatidyl-1D-myo-inositol 4,5-bisphosphate (1-16:1, 2-16:1) -> 1D-myo-inositol 1,4,5-trisphosphate + H+ + diglyceride (1-16:1, 2-16:1)  (nucleus)
   Genes: A0A0L8R9K9_SACEU

22. phosphatidylinositol 4-kinase (1-18:0, 2-16:1), nucleus, EC 2.7.1.67
   ATP + 1-phosphatidyl-1D-myo-inositol (1-18:0, 2-16:1) -> ADP + H+ + 1-phosphatidyl-1D-myo-inositol 4-phosphate (1-18:0, 2-16:1)  (nucleus)
   Genes: A0A0L8RBT2_SACEU

23. PI 4-P 5-kinase (1-18:0, 2-16:1), nucleus, EC 2.7.1.68
   ATP + 1-phosphatidyl-1D-myo-inositol 4-phosphate (1-18:0, 2-16:1) -> ADP + H+ + 1-phosphatidyl-1D-myo-inositol 4,5-bisphosphate (1-18:0, 2-16:1)  (nucleus)
   Genes: A0A0L8RPF0_SACEU

24. PI 4,5-P2 phospholipase C (1-18:0, 2-16:1), nucleus, EC 3.1.4.11
   H2O + 1-phosphatidyl-1D-myo-inositol 4,5-bisphosphate (1-18:0, 2-16:1) -> 1D-myo-inositol 1,4,5-trisphosphate + H+ + diglyceride (1-18:0, 2-16:1)  (nucleus)
   Genes: A0A0L8R9K9_SACEU

25. phosphatidylinositol 4-kinase (1-18:1, 2-16:1), nucleus, EC 2.7.1.67
   ATP + 1-phosphatidyl-1D-myo-inositol (1-18:1, 2-16:1) -> ADP + H+ + 1-phosphatidyl-1D-myo-inositol 4-phosphate (1-18:1, 2-16:1)  (nucleus)
   Genes: A0A0L8RBT2_SACEU

26. PI 4-P 5-kinase (1-18:1, 2-16:1), nucleus, EC 2.7.1.68
   ATP + 1-phosphatidyl-1D-myo-inositol 4-phosphate (1-18:1, 2-16:1) -> ADP + H+ + 1-phosphatidyl-1D-myo-inositol 4,5-bisphosphate (1-18:1, 2-16:1)  (nucleus)
   Genes: A0A0L8RPF0_SACEU

27. PI 4,5-P2 phospholipase C (1-18:1, 2-16:1), nucleus, EC 3.1.4.11
   H2O + 1-phosphatidyl-1D-myo-inositol 4,5-bisphosphate (1-18:1, 2-16:1) -> 1D-myo-inositol 1,4,5-trisphosphate + H+ + diglyceride (1-18:1, 2-16:1)  (nucleus)
   Genes: A0A0L8R9K9_SACEU

28. phosphatidylinositol 4-kinase (1-16:0, 2-18:1), nucleus, EC 2.7.1.67
   ATP + 1-phosphatidyl-1D-myo-inositol (1-16:0, 2-18:1) -> ADP + H+ + 1-phosphatidyl-1D-myo-inositol 4-phosphate (1-16:0, 2-18:1)  (nucleus)
   Genes: A0A0L8RBT2_SACEU

29. PI 4-P 5-kinase (1-16:0, 2-18:1), nucleus, EC 2.7.1.68
   ATP + 1-phosphatidyl-1D-myo-inositol 4-phosphate (1-16:0, 2-18:1) -> ADP + H+ + 1-phosphatidyl-1D-myo-inositol 4,5-bisphosphate (1-16:0, 2-18:1)  (nucleus)
   Genes: A0A0L8RPF0_SACEU

30. PI 4,5-P2 phospholipase C (1-16:0, 2-18:1), nucleus, EC 3.1.4.11
   H2O + 1-phosphatidyl-1D-myo-inositol 4,5-bisphosphate (1-16:0, 2-18:1) -> 1D-myo-inositol 1,4,5-trisphosphate + H+ + diglyceride (1-16:0, 2-18:1)  (nucleus)
   Genes: A0A0L8R9K9_SACEU

31. phosphatidylinositol 4-kinase (1-16:1, 2-18:1), nucleus, EC 2.7.1.67
   ATP + 1-phosphatidyl-1D-myo-inositol (1-16:1, 2-18:1) -> ADP + H+ + 1-phosphatidyl-1D-myo-inositol 4-phosphate (1-16:1, 2-18:1)  (nucleus)
   Genes: A0A0L8RBT2_SACEU

32. PI 4-P 5-kinase (1-16:1, 2-18:1), nucleus, EC 2.7.1.68
   ATP + 1-phosphatidyl-1D-myo-inositol 4-phosphate (1-16:1, 2-18:1) -> ADP + H+ + 1-phosphatidyl-1D-myo-inositol 4,5-bisphosphate (1-16:1, 2-18:1)  (nucleus)
   Genes: A0A0L8RPF0_SACEU

33. PI 4,5-P2 phospholipase C (1-16:1, 2-18:1), nucleus, EC 3.1.4.11
   H2O + 1-phosphatidyl-1D-myo-inositol 4,5-bisphosphate (1-16:1, 2-18:1) -> 1D-myo-inositol 1,4,5-trisphosphate + H+ + diglyceride (1-16:1, 2-18:1)  (nucleus)
   Genes: A0A0L8R9K9_SACEU

34. phosphatidylinositol 4-kinase (1-18:0, 2-18:1), nucleus, EC 2.7.1.67
   ATP + 1-phosphatidyl-1D-myo-inositol (1-18:0, 2-18:1) -> ADP + H+ + 1-phosphatidyl-1D-myo-inositol 4-phosphate (1-18:0, 2-18:1)  (nucleus)
   Genes: A0A0L8RBT2_SACEU

35. PI 4-P 5-kinase (1-18:0, 2-18:1), nucleus, EC 2.7.1.68
   ATP + 1-phosphatidyl-1D-myo-inositol 4-phosphate (1-18:0, 2-18:1) -> ADP + H+ + 1-phosphatidyl-1D-myo-inositol 4,5-bisphosphate (1-18:0, 2-18:1)  (nucleus)
   Genes: A0A0L8RPF0_SACEU

36. PI 4,5-P2 phospholipase C (1-18:0, 2-18:1), nucleus, EC 3.1.4.11
   H2O + 1-phosphatidyl-1D-myo-inositol 4,5-bisphosphate (1-18:0, 2-18:1) -> 1D-myo-inositol 1,4,5-trisphosphate + H+ + diglyceride (1-18:0, 2-18:1)  (nucleus)
   Genes: A0A0L8R9K9_SACEU

37. phosphatidylinositol 4-kinase (1-18:1, 2-18:1), nucleus, EC 2.7.1.67
   ATP + 1-phosphatidyl-1D-myo-inositol (1-18:1, 2-18:1) -> ADP + H+ + 1-phosphatidyl-1D-myo-inositol 4-phosphate (1-18:1, 2-18:1)  (nucleus)
   Genes: A0A0L8RBT2_SACEU

38. PI 4-P 5-kinase (1-18:1, 2-18:1), nucleus, EC 2.7.1.68
   ATP + 1-phosphatidyl-1D-myo-inositol 4-phosphate (1-18:1, 2-18:1) -> ADP + H+ + 1-phosphatidyl-1D-myo-inositol 4,5-bisphosphate (1-18:1, 2-18:1)  (nucleus)
   Genes: A0A0L8RPF0_SACEU

39. PI 4,5-P2 phospholipase C (1-18:1, 2-18:1), nucleus, EC 3.1.4.11
   H2O + 1-phosphatidyl-1D-myo-inositol 4,5-bisphosphate (1-18:1, 2-18:1) -> 1D-myo-inositol 1,4,5-trisphosphate + H+ + diglyceride (1-18:1, 2-18:1)  (nucleus)
   Genes: A0A0L8R9K9_SACEU

40. PI 3-P 5-kinase (1-16:0, 2-16:1), vacuolar membrane, EC 2.7.1.150
   ATP + 1-phosphatidyl-1D-myo-inositol 3-phosphate (1-16:0, 2-16:1) -> H+ + ADP + 1-phosphatidyl-1D-myo-inositol 3,5-bisphosphate (1-16:0, 2-16:1)  (vacuolar membrane)
   Genes: A0A0L8RKI4_SACEU

41. PI 3-P 5-kinase (1-16:1, 2-16:1), vacuolar membrane, EC 2.7.1.150
   ATP + 1-phosphatidyl-1D-myo-inositol 3-phosphate (1-16:1, 2-16:1) -> H+ + ADP + 1-phosphatidyl-1D-myo-inositol 3,5-bisphosphate (1-16:1, 2-16:1)  (vacuolar membrane)
   Genes: A0A0L8RKI4_SACEU

42. PI 3-P 5-kinase (1-18:0, 2-16:1), vacuolar membrane, EC 2.7.1.150
   ATP + 1-phosphatidyl-1D-myo-inositol 3-phosphate (1-18:0, 2-16:1) -> H+ + ADP + 1-phosphatidyl-1D-myo-inositol 3,5-bisphosphate (1-18:0, 2-16:1)  (vacuolar membrane)
   Genes: A0A0L8RKI4_SACEU

43. PI 3-P 5-kinase (1-18:1, 2-16:1), vacuolar membrane, EC 2.7.1.150
   ATP + 1-phosphatidyl-1D-myo-inositol 3-phosphate (1-18:1, 2-16:1) -> H+ + ADP + 1-phosphatidyl-1D-myo-inositol 3,5-bisphosphate (1-18:1, 2-16:1)  (vacuolar membrane)
   Genes: A0A0L8RKI4_SACEU

44. PI 3-P 5-kinase (1-16:0, 2-18:1), vacuolar membrane, EC 2.7.1.150
   ATP + 1-phosphatidyl-1D-myo-inositol 3-phosphate (1-16:0, 2-18:1) -> H+ + ADP + 1-phosphatidyl-1D-myo-inositol 3,5-bisphosphate (1-16:0, 2-18:1)  (vacuolar membrane)
   Genes: A0A0L8RKI4_SACEU

45. PI 3-P 5-kinase (1-16:1, 2-18:1), vacuolar membrane, EC 2.7.1.150
   ATP + 1-phosphatidyl-1D-myo-inositol 3-phosphate (1-16:1, 2-18:1) -> H+ + ADP + 1-phosphatidyl-1D-myo-inositol 3,5-bisphosphate (1-16:1, 2-18:1)  (vacuolar membrane)
   Genes: A0A0L8RKI4_SACEU

46. PI 3-P 5-kinase (1-18:0, 2-18:1), vacuolar membrane, EC 2.7.1.150
   ATP + 1-phosphatidyl-1D-myo-inositol 3-phosphate (1-18:0, 2-18:1) -> H+ + ADP + 1-phosphatidyl-1D-myo-inositol 3,5-bisphosphate (1-18:0, 2-18:1)  (vacuolar membrane)
   Genes: A0A0L8RKI4_SACEU

47. PI 3-P 5-kinase (1-18:1, 2-18:1), vacuolar membrane, EC 2.7.1.150
   ATP + 1-phosphatidyl-1D-myo-inositol 3-phosphate (1-18:1, 2-18:1) -> H+ + ADP + 1-phosphatidyl-1D-myo-inositol 3,5-bisphosphate (1-18:1, 2-18:1)  (vacuolar membrane)
   Genes: A0A0L8RKI4_SACEU

48. PI 4,5-P2 phospholipase C (1-16:0, 2-16:1), cytoplasm, EC 3.1.4.11
   H2O + 1-phosphatidyl-1D-myo-inositol 4,5-bisphosphate (1-16:0, 2-16:1) -> H+ + diglyceride (1-16:0, 2-16:1) + 1D-myo-inositol 1,4,5-trisphosphate  (cytoplasm)
   Genes: A0A0L8R9K9_SACEU

49. PI 4,5-P2 phospholipase C (1-16:1, 2-16:1), cytoplasm, EC 3.1.4.11
   H2O + 1-phosphatidyl-1D-myo-inositol 4,5-bisphosphate (1-16:1, 2-16:1) -> H+ + 1D-myo-inositol 1,4,5-trisphosphate + diglyceride (1-16:1, 2-16:1)  (cytoplasm)
   Genes: A0A0L8R9K9_SACEU

50. PI 4,5-P2 phospholipase C (1-18:0, 2-16:1), cytoplasm, EC 3.1.4.11
   H2O + 1-phosphatidyl-1D-myo-inositol 4,5-bisphosphate (1-18:0, 2-16:1) -> H+ + 1D-myo-inositol 1,4,5-trisphosphate + diglyceride (1-18:0, 2-16:1)  (cytoplasm)
   Genes: A0A0L8R9K9_SACEU

51. PI 4,5-P2 phospholipase C (1-18:1, 2-16:1), cytoplasm, EC 3.1.4.11
   H2O + 1-phosphatidyl-1D-myo-inositol 4,5-bisphosphate (1-18:1, 2-16:1) -> H+ + 1D-myo-inositol 1,4,5-trisphosphate + diglyceride (1-18:1, 2-16:1)  (cytoplasm)
   Genes: A0A0L8R9K9_SACEU

52. PI 4,5-P2 phospholipase C (1-16:0, 2-18:1), cytoplasm, EC 3.1.4.11
   H2O + 1-phosphatidyl-1D-myo-inositol 4,5-bisphosphate (1-16:0, 2-18:1) -> H+ + 1D-myo-inositol 1,4,5-trisphosphate + diglyceride (1-16:0, 2-18:1)  (cytoplasm)
   Genes: A0A0L8R9K9_SACEU

53. PI 4,5-P2 phospholipase C (1-16:1, 2-18:1), cytoplasm, EC 3.1.4.11
   H2O + 1-phosphatidyl-1D-myo-inositol 4,5-bisphosphate (1-16:1, 2-18:1) -> H+ + 1D-myo-inositol 1,4,5-trisphosphate + diglyceride (1-16:1, 2-18:1)  (cytoplasm)
   Genes: A0A0L8R9K9_SACEU

54. PI 4,5-P2 phospholipase C (1-18:0, 2-18:1), cytoplasm, EC 3.1.4.11
   H2O + 1-phosphatidyl-1D-myo-inositol 4,5-bisphosphate (1-18:0, 2-18:1) -> H+ + 1D-myo-inositol 1,4,5-trisphosphate + diglyceride (1-18:0, 2-18:1)  (cytoplasm)
   Genes: A0A0L8R9K9_SACEU

55. PI 4,5-P2 phospholipase C (1-18:1, 2-18:1), cytoplasm, EC 3.1.4.11
   H2O + 1-phosphatidyl-1D-myo-inositol 4,5-bisphosphate (1-18:1, 2-18:1) -> H+ + 1D-myo-inositol 1,4,5-trisphosphate + diglyceride (1-18:1, 2-18:1)  (cytoplasm)
   Genes: A0A0L8R9K9_SACEU

56. PI 3-P phosphatase (1-16:0, 2-16:1), ER membrane, EC 3.1.3.-
   H2O + 1-phosphatidyl-1D-myo-inositol 3-phosphate (1-16:0, 2-16:1) -> phosphate + 1-phosphatidyl-1D-myo-inositol (1-16:0, 2-16:1)  (endoplasmic reticulum membrane)
   Genes: A0A0L8RFC1_SACEU

57. PI 3-P phosphatase (1-16:1, 2-16:1), ER membrane, EC 3.1.3.-
   H2O + 1-phosphatidyl-1D-myo-inositol 3-phosphate (1-16:1, 2-16:1) -> phosphate + 1-phosphatidyl-1D-myo-inositol (1-16:1, 2-16:1)  (endoplasmic reticulum membrane)
   Genes: A0A0L8RFC1_SACEU

58. PI 3-P phosphatase (1-18:0, 2-16:1), ER membrane, EC 3.1.3.-
   H2O + 1-phosphatidyl-1D-myo-inositol 3-phosphate (1-18:0, 2-16:1) -> phosphate + 1-phosphatidyl-1D-myo-inositol (1-18:0, 2-16:1)  (endoplasmic reticulum membrane)
   Genes: A0A0L8RFC1_SACEU

59. PI 3-P phosphatase (1-18:1, 2-16:1), ER membrane, EC 3.1.3.-
   H2O + 1-phosphatidyl-1D-myo-inositol 3-phosphate (1-18:1, 2-16:1) -> phosphate + 1-phosphatidyl-1D-myo-inositol (1-18:1, 2-16:1)  (endoplasmic reticulum membrane)
   Genes: A0A0L8RFC1_SACEU

60. PI 3-P phosphatase (1-16:0, 2-18:1), ER membrane, EC 3.1.3.-
   H2O + 1-phosphatidyl-1D-myo-inositol 3-phosphate (1-16:0, 2-18:1) -> phosphate + 1-phosphatidyl-1D-myo-inositol (1-16:0, 2-18:1)  (endoplasmic reticulum membrane)
   Genes: A0A0L8RFC1_SACEU

61. PI 3-P phosphatase (1-16:1, 2-18:1), ER membrane, EC 3.1.3.-
   H2O + 1-phosphatidyl-1D-myo-inositol 3-phosphate (1-16:1, 2-18:1) -> phosphate + 1-phosphatidyl-1D-myo-inositol (1-16:1, 2-18:1)  (endoplasmic reticulum membrane)
   Genes: A0A0L8RFC1_SACEU

62. PI 3-P phosphatase (1-18:0, 2-18:1), ER membrane, EC 3.1.3.-
   H2O + 1-phosphatidyl-1D-myo-inositol 3-phosphate (1-18:0, 2-18:1) -> phosphate + 1-phosphatidyl-1D-myo-inositol (1-18:0, 2-18:1)  (endoplasmic reticulum membrane)
   Genes: A0A0L8RFC1_SACEU

63. PI 3-P phosphatase (1-18:1, 2-18:1), ER membrane, EC 3.1.3.-
   H2O + 1-phosphatidyl-1D-myo-inositol 3-phosphate (1-18:1, 2-18:1) -> phosphate + 1-phosphatidyl-1D-myo-inositol (1-18:1, 2-18:1)  (endoplasmic reticulum membrane)
   Genes: A0A0L8RFC1_SACEU

64. PI 3-P phosphatase (1-16:0, 2-16:1), Golgi membrane, EC 3.1.3.-
   H2O + 1-phosphatidyl-1D-myo-inositol 3-phosphate (1-16:0, 2-16:1) -> phosphate + 1-phosphatidyl-1D-myo-inositol (1-16:0, 2-16:1)  (Golgi membrane)
   Genes: A0A0L8RFC1_SACEU

65. phosphatidylinositol 4-kinase (1-16:0, 2-16:1), Golgi membrane, EC 2.7.1.67
   1-phosphatidyl-1D-myo-inositol (1-16:0, 2-16:1) + ATP -> H+ + ADP + 1-phosphatidyl-1D-myo-inositol 4-phosphate (1-16:0, 2-16:1)  (Golgi membrane)
   Genes: A0A0L8RPH8_SACEU and A0A0L8RBT2_SACEU

66. PI 4-P phosphatase (1-16:0, 2-16:1), Golgi membrane, EC 3.1.3.-
   H2O + 1-phosphatidyl-1D-myo-inositol 4-phosphate (1-16:0, 2-16:1) -> phosphate + 1-phosphatidyl-1D-myo-inositol (1-16:0, 2-16:1)  (Golgi membrane)
   Genes: A0A0L8RFC1_SACEU

67. PI 3-P phosphatase (1-16:1, 2-16:1), Golgi membrane, EC 3.1.3.-
   H2O + 1-phosphatidyl-1D-myo-inositol 3-phosphate (1-16:1, 2-16:1) -> phosphate + 1-phosphatidyl-1D-myo-inositol (1-16:1, 2-16:1)  (Golgi membrane)
   Genes: A0A0L8RFC1_SACEU

68. phosphatidylinositol 4-kinase (1-16:1, 2-16:1), Golgi membrane, EC 2.7.1.67
   ATP + 1-phosphatidyl-1D-myo-inositol (1-16:1, 2-16:1) -> H+ + ADP + 1-phosphatidyl-1D-myo-inositol 4-phosphate (1-16:1, 2-16:1)  (Golgi membrane)
   Genes: A0A0L8RPH8_SACEU and A0A0L8RBT2_SACEU

69. PI 4-P phosphatase (1-16:1, 2-16:1), Golgi membrane, EC 3.1.3.-
   H2O + 1-phosphatidyl-1D-myo-inositol 4-phosphate (1-16:1, 2-16:1) -> phosphate + 1-phosphatidyl-1D-myo-inositol (1-16:1, 2-16:1)  (Golgi membrane)
   Genes: A0A0L8RFC1_SACEU

70. PI 3-P phosphatase (1-18:0, 2-16:1), Golgi membrane, EC 3.1.3.-
   H2O + 1-phosphatidyl-1D-myo-inositol 3-phosphate (1-18:0, 2-16:1) -> phosphate + 1-phosphatidyl-1D-myo-inositol (1-18:0, 2-16:1)  (Golgi membrane)
   Genes: A0A0L8RFC1_SACEU

71. phosphatidylinositol 4-kinase (1-18:0, 2-16:1), Golgi membrane, EC 2.7.1.67
   ATP + 1-phosphatidyl-1D-myo-inositol (1-18:0, 2-16:1) -> H+ + ADP + 1-phosphatidyl-1D-myo-inositol 4-phosphate (1-18:0, 2-16:1)  (Golgi membrane)
   Genes: A0A0L8RPH8_SACEU and A0A0L8RBT2_SACEU

72. PI 4-P phosphatase (1-18:0, 2-16:1), Golgi membrane, EC 3.1.3.-
   H2O + 1-phosphatidyl-1D-myo-inositol 4-phosphate (1-18:0, 2-16:1) -> phosphate + 1-phosphatidyl-1D-myo-inositol (1-18:0, 2-16:1)  (Golgi membrane)
   Genes: A0A0L8RFC1_SACEU

73. PI 3-P phosphatase (1-18:1, 2-16:1), Golgi membrane, EC 3.1.3.-
   H2O + 1-phosphatidyl-1D-myo-inositol 3-phosphate (1-18:1, 2-16:1) -> phosphate + 1-phosphatidyl-1D-myo-inositol (1-18:1, 2-16:1)  (Golgi membrane)
   Genes: A0A0L8RFC1_SACEU

74. phosphatidylinositol 4-kinase (1-18:1, 2-16:1), Golgi membrane, EC 2.7.1.67
   ATP + 1-phosphatidyl-1D-myo-inositol (1-18:1, 2-16:1) -> H+ + ADP + 1-phosphatidyl-1D-myo-inositol 4-phosphate (1-18:1, 2-16:1)  (Golgi membrane)
   Genes: A0A0L8RPH8_SACEU and A0A0L8RBT2_SACEU

75. PI 4-P phosphatase (1-18:1, 2-16:1), Golgi membrane, EC 3.1.3.-
   H2O + 1-phosphatidyl-1D-myo-inositol 4-phosphate (1-18:1, 2-16:1) -> phosphate + 1-phosphatidyl-1D-myo-inositol (1-18:1, 2-16:1)  (Golgi membrane)
   Genes: A0A0L8RFC1_SACEU

76. PI 3-P phosphatase (1-16:0, 2-18:1), Golgi membrane, EC 3.1.3.-
   H2O + 1-phosphatidyl-1D-myo-inositol 3-phosphate (1-16:0, 2-18:1) -> phosphate + 1-phosphatidyl-1D-myo-inositol (1-16:0, 2-18:1)  (Golgi membrane)
   Genes: A0A0L8RFC1_SACEU

77. phosphatidylinositol 4-kinase (1-16:0, 2-18:1), Golgi membrane, EC 2.7.1.67
   ATP + 1-phosphatidyl-1D-myo-inositol (1-16:0, 2-18:1) -> H+ + ADP + 1-phosphatidyl-1D-myo-inositol 4-phosphate (1-16:0, 2-18:1)  (Golgi membrane)
   Genes: A0A0L8RPH8_SACEU and A0A0L8RBT2_SACEU

78. PI 4-P phosphatase (1-16:0, 2-18:1), Golgi membrane, EC 3.1.3.-
   H2O + 1-phosphatidyl-1D-myo-inositol 4-phosphate (1-16:0, 2-18:1) -> phosphate + 1-phosphatidyl-1D-myo-inositol (1-16:0, 2-18:1)  (Golgi membrane)
   Genes: A0A0L8RFC1_SACEU

79. PI 3-P phosphatase (1-16:1, 2-18:1), Golgi membrane, EC 3.1.3.-
   H2O + 1-phosphatidyl-1D-myo-inositol 3-phosphate (1-16:1, 2-18:1) -> phosphate + 1-phosphatidyl-1D-myo-inositol (1-16:1, 2-18:1)  (Golgi membrane)
   Genes: A0A0L8RFC1_SACEU

80. phosphatidylinositol 4-kinase (1-16:1, 2-18:1), Golgi membrane, EC 2.7.1.67
   ATP + 1-phosphatidyl-1D-myo-inositol (1-16:1, 2-18:1) -> H+ + ADP + 1-phosphatidyl-1D-myo-inositol 4-phosphate (1-16:1, 2-18:1)  (Golgi membrane)
   Genes: A0A0L8RPH8_SACEU and A0A0L8RBT2_SACEU

81. PI 4-P phosphatase (1-16:1, 2-18:1), Golgi membrane, EC 3.1.3.-
   H2O + 1-phosphatidyl-1D-myo-inositol 4-phosphate (1-16:1, 2-18:1) -> phosphate + 1-phosphatidyl-1D-myo-inositol (1-16:1, 2-18:1)  (Golgi membrane)
   Genes: A0A0L8RFC1_SACEU

82. PI 3-P phosphatase (1-18:0, 2-18:1), Golgi membrane, EC 3.1.3.-
   H2O + 1-phosphatidyl-1D-myo-inositol 3-phosphate (1-18:0, 2-18:1) -> phosphate + 1-phosphatidyl-1D-myo-inositol (1-18:0, 2-18:1)  (Golgi membrane)
   Genes: A0A0L8RFC1_SACEU

83. phosphatidylinositol 4-kinase (1-18:0, 2-18:1), Golgi membrane, EC 2.7.1.67
   ATP + 1-phosphatidyl-1D-myo-inositol (1-18:0, 2-18:1) -> H+ + ADP + 1-phosphatidyl-1D-myo-inositol 4-phosphate (1-18:0, 2-18:1)  (Golgi membrane)
   Genes: A0A0L8RPH8_SACEU and A0A0L8RBT2_SACEU

84. PI 4-P phosphatase (1-18:0, 2-18:1), Golgi membrane, EC 3.1.3.-
   H2O + 1-phosphatidyl-1D-myo-inositol 4-phosphate (1-18:0, 2-18:1) -> phosphate + 1-phosphatidyl-1D-myo-inositol (1-18:0, 2-18:1)  (Golgi membrane)
   Genes: A0A0L8RFC1_SACEU

85. PI 3-P phosphatase (1-18:1, 2-18:1), Golgi membrane, EC 3.1.3.-
   H2O + 1-phosphatidyl-1D-myo-inositol 3-phosphate (1-18:1, 2-18:1) -> phosphate + 1-phosphatidyl-1D-myo-inositol (1-18:1, 2-18:1)  (Golgi membrane)
   Genes: A0A0L8RFC1_SACEU

86. phosphatidylinositol 4-kinase (1-18:1, 2-18:1), Golgi membrane, EC 2.7.1.67
   ATP + 1-phosphatidyl-1D-myo-inositol (1-18:1, 2-18:1) -> H+ + ADP + 1-phosphatidyl-1D-myo-inositol 4-phosphate (1-18:1, 2-18:1)  (Golgi membrane)
   Genes: A0A0L8RPH8_SACEU and A0A0L8RBT2_SACEU

87. PI 4-P phosphatase (1-18:1, 2-18:1), Golgi membrane, EC 3.1.3.-
   H2O + 1-phosphatidyl-1D-myo-inositol 4-phosphate (1-18:1, 2-18:1) -> phosphate + 1-phosphatidyl-1D-myo-inositol (1-18:1, 2-18:1)  (Golgi membrane)
   Genes: A0A0L8RFC1_SACEU

88. PI 4-P phosphatase (1-16:0, 2-16:1), ER membrane, EC 3.1.3.-
   H2O + 1-phosphatidyl-1D-myo-inositol 4-phosphate (1-16:0, 2-16:1) -> phosphate + 1-phosphatidyl-1D-myo-inositol (1-16:0, 2-16:1)  (endoplasmic reticulum membrane)
   Genes: A0A0L8RFC1_SACEU

89. PI 4-P phosphatase (1-16:1, 2-16:1), ER membrane, EC 3.1.3.-
   H2O + 1-phosphatidyl-1D-myo-inositol 4-phosphate (1-16:1, 2-16:1) -> phosphate + 1-phosphatidyl-1D-myo-inositol (1-16:1, 2-16:1)  (endoplasmic reticulum membrane)
   Genes: A0A0L8RFC1_SACEU

90. PI 4-P phosphatase (1-18:0, 2-16:1), ER membrane, EC 3.1.3.-
   H2O + 1-phosphatidyl-1D-myo-inositol 4-phosphate (1-18:0, 2-16:1) -> phosphate + 1-phosphatidyl-1D-myo-inositol (1-18:0, 2-16:1)  (endoplasmic reticulum membrane)
   Genes: A0A0L8RFC1_SACEU

91. PI 4-P phosphatase (1-18:1, 2-16:1), ER membrane, EC 3.1.3.-
   H2O + 1-phosphatidyl-1D-myo-inositol 4-phosphate (1-18:1, 2-16:1) -> phosphate + 1-phosphatidyl-1D-myo-inositol (1-18:1, 2-16:1)  (endoplasmic reticulum membrane)
   Genes: A0A0L8RFC1_SACEU

92. PI 4-P phosphatase (1-16:0, 2-18:1), ER membrane, EC 3.1.3.-
   H2O + 1-phosphatidyl-1D-myo-inositol 4-phosphate (1-16:0, 2-18:1) -> phosphate + 1-phosphatidyl-1D-myo-inositol (1-16:0, 2-18:1)  (endoplasmic reticulum membrane)
   Genes: A0A0L8RFC1_SACEU

93. PI 4-P phosphatase (1-16:1, 2-18:1), ER membrane, EC 3.1.3.-
   H2O + 1-phosphatidyl-1D-myo-inositol 4-phosphate (1-16:1, 2-18:1) -> phosphate + 1-phosphatidyl-1D-myo-inositol (1-16:1, 2-18:1)  (endoplasmic reticulum membrane)
   Genes: A0A0L8RFC1_SACEU

94. PI 4-P phosphatase (1-18:0, 2-18:1), ER membrane, EC 3.1.3.-
   H2O + 1-phosphatidyl-1D-myo-inositol 4-phosphate (1-18:0, 2-18:1) -> phosphate + 1-phosphatidyl-1D-myo-inositol (1-18:0, 2-18:1)  (endoplasmic reticulum membrane)
   Genes: A0A0L8RFC1_SACEU

95. PI 4-P phosphatase (1-18:1, 2-18:1), ER membrane, EC 3.1.3.-
   H2O + 1-phosphatidyl-1D-myo-inositol 4-phosphate (1-18:1, 2-18:1) -> phosphate + 1-phosphatidyl-1D-myo-inositol (1-18:1, 2-18:1)  (endoplasmic reticulum membrane)
   Genes: A0A0L8RFC1_SACEU